Lipid metabolism > lipid degradation > triacylglycerol lipase activities > diacyl-/triacylglycerol lipase activities > lipase (LIP)
Digitaria exilis, MapMan bin assignment (PLAZA 5.0)

Identifier: 5.7.1.2.2
Parent bin: Lipid metabolism > lipid degradation > triacylglycerol lipase activities > diacyl-/triacylglycerol lipase activities

Genes assigned to this bin (9):
DexiUA01G0017420, Dexi7A01G0001950, Dexi4A01G0018320, Dexi2B01G0011980, Dexi6A01G0019240, Dexi6B01G0018250, Dexi4B01G0017910, Dexi7B01G0002860, Dexi2A01G0012790
